# Cell cycle organisation > mitosis and meiosis > chromatin condensation > condensin I/II complex > component CAP-C/SMC4

Organism: Glycine max
Source: MapMan bin assignment (PLAZA 5.0)

Genes assigned to this bin (2):
- LOC100778712 (structural maintenance of chromosomes protein 4)
- LOC100781330 (structural maintenance of chromosomes protein 4)

Identifier: 13.3.1.1.1
Parent bin: Cell cycle organisation > mitosis and meiosis > chromatin condensation > condensin I/II complex
